Glyoxylate cycle in Paecilomyces variotii

Class: Carbohydrate metabolism. Proteins placed by automatic annotation (unreviewed entries).

Sub-pathway: (S)-malate from isocitrate
Step 2 of 2: malate synthase (EC 2.3.3.9). Genes: C8Q69DRAFT_472471 (A0A443HQK4)
  glyoxylate + acetyl-CoA + H2O = (S)-malate + CoA + H(+) [RHEA:18181]
